Pathway: Bacterial chemotaxis - Pseudalkalibacillus nanhaiensis
KEGG pathway pnh02030
Organism: Pseudalkalibacillus nanhaiensis (Prokaryotes > Bacteria > Bacilli > Pseudalkalibacillus)
Genes are placed on KEGG's reference pathway by orthology. The organism may not use every step.
Only part of this genome's gene assignments is listed here.
Class: Cellular Processes > Cell motility

## Interactions and regulation (reference wiring, genes placed by orthology)
- Key: -> activation, -| inhibition, => induced expression, =| repressed expression, --- binding, -+- dissociation, ..> indirect effect, -/- lost interaction, ... state change.
- V1497_08385 [cheA] -> V1497_08380 [cheB] (phosphorylation)
- the complex of fliM + fliG ..> the complex of motA + motB
- Dipeptide -> V1497_02930 [dppA]

## Genes
- fliG (V1497_08270): flagellar motor switch protein FliG [K02410]
- fliM (V1497_08325): flagellar motor switch protein FliM [K02416]
- motA (V1497_01305): (GenBank) flagellar motor stator protein MotA [K02556]
- motB (V1497_01300): (GenBank) flagellar motor protein MotB [K02557]
- V1497_08385: chemotaxis protein CheW [K03407; EC 2.7.13.3]
- V1497_08380: protein-glutamate methylesterase/protein-glutamine glutaminase [K03412; EC 3.1.1.61, 3.5.1.44]
- V1497_02930: ABC transporter substrate-binding protein [K12368]
